MapMan bin: Cellular respiration > glycolysis > cytosolic glycolysis > phosphofructokinase activities > pyrophosphate-dependent phosphofructokinase
Species: Aquilegia oxysepala
Database: MapMan bin assignment (PLAZA 5.0)
Identifier: 2.1.1.1.2
Parent bin: Cellular respiration > glycolysis > cytosolic glycolysis > phosphofructokinase activities

Genes assigned to this bin (3):
- Aqoxy4G01055
- Aqoxy5G00952
- Aqoxy1G04195
